Glycogen metabolism in Caenorhabditis briggsae

Class: Glycan biosynthesis. Proteins placed by automatic annotation (unreviewed entries).

Other members. Genes: CBG03382 (A8WUX2), CBG16677 (A8XPA7)
